Transport, Inner Membrane in Chryseobacterium koreense CCUG 49689
Subsystem of EMBL GEMs Chryseobacterium koreense CCUG 49689, a genome-scale metabolic model of Chryseobacterium koreense CCUG 49689. It holds 103 reactions and 31 genes.
The model file names no subsystems; reactions are grouped by the subsystem or pathway that their identifiers have in BiGG, VMH, KEGG or MetaCyc, so a group may be only a fragment of its pathway.

reaction | equation | compartment | EC | gene rule | PMID
1,2 diacylglycerol transport via flipping (periplasm to cytoplasm, n-C12:0) | 1,2-Diacyl-sn-glycerol (didodecanoyl, n-C12:0) [periplasm] → 1,2-Diacyl-sn-glycerol (didodecanoyl, n-C12:0) [cytosol] | several | - | - | -
1,2 diacylglycerol transport via flipping (periplasm to cytoplasm, n-C14:0) | 1,2-Diacyl-sn-glycerol (ditetradecanoyl, n-C14:0) [periplasm] → 1,2-Diacyl-sn-glycerol (ditetradecanoyl, n-C14:0) [cytosol] | several | - | - | -
1,2 diacylglycerol transport via flipping (periplasm to cytoplasm, n-C16:0) | 1,2-Diacyl-sn-glycerol (dihexadecanoyl, n-C16:0) [periplasm] → 1,2-Diacyl-sn-glycerol (dihexadecanoyl, n-C16:0) [cytosol] | several | - | - | -
1,2 diacylglycerol transport via flipping (periplasm to cytoplasm, n-C16:1) | 1,2-Diacyl-sn-glycerol (dihexadec-9-enoyl, n-C16:1) [periplasm] → 1,2-Diacyl-sn-glycerol (dihexadec-9-enoyl, n-C16:1) [cytosol] | several | - | - | -
1,2 diacylglycerol transport via flipping (periplasm to cytoplasm, n-C18:0) | 1,2-Diacyl-sn-glycerol (dioctadecanoyl, n-C18:0) [periplasm] → 1,2-Diacyl-sn-glycerol (dioctadecanoyl, n-C18:0) [cytosol] | several | - | - | -
1,2 diacylglycerol transport via flipping (periplasm to cytoplasm, n-C18:1) | 1,2-Diacyl-sn-glycerol (dioctadec-11-enoyl, n-C18:1) [periplasm] → 1,2-Diacyl-sn-glycerol (dioctadec-11-enoyl, n-C18:1) [cytosol] | several | - | - | -
1,4-alpha-D-glucan transport via ABC system (periplasm) | ATP [cytosol] + H2O [cytosol] + 1,4-alpha-D-glucan [periplasm] → 1,4-alpha-D-glucan [cytosol] + ADP [cytosol] + H+ [cytosol] + Phosphate [cytosol] | several | - | - | -
2-Acyl-sn-glycero-3-phosphatidate (n-C18:0) transporter via facilitated diffusion (periplasm) | 2-octadecanoyl-sn-glycerol 3-phosphate [periplasm] → 2-octadecanoyl-sn-glycerol 3-phosphate [cytosol] | several | - | - | -
2-Acyl-sn-glycero-3-phosphoethanolamine (n-C14:1) transporter via facilitated diffusion (periplasm) | 2-Acyl-sn-glycero-3-phosphoethanolamine (n-C14:1) [periplasm] → 2-Acyl-sn-glycero-3-phosphoethanolamine (n-C14:1) [cytosol] | several | - | - | -
2-Acyl-sn-glycero-3-phosphoglycerol (n-C12:0) transporter via facilitated diffusion (periplasm) | 2-Acyl-sn-glycero-3-phosphoglycerol (n-C12:0) [periplasm] → 2-Acyl-sn-glycero-3-phosphoglycerol (n-C12:0) [cytosol] | several | - | - | -
2-Acyl-sn-glycero-3-phosphoglycerol (n-C14:0) transporter via facilitated diffusion (periplasm) | 2-Acyl-sn-glycero-3-phosphoglycerol (n-C14:0) [periplasm] → 2-Acyl-sn-glycero-3-phosphoglycerol (n-C14:0) [cytosol] | several | - | - | -
2-Acyl-sn-glycero-3-phosphoglycerol (n-C14:1) transporter via facilitated diffusion (periplasm) | 2-Acyl-sn-glycero-3-phosphoglycerol (n-C14:1) [periplasm] → 2-Acyl-sn-glycero-3-phosphoglycerol (n-C14:1) [cytosol] | several | - | - | -
2-Acyl-sn-glycero-3-phosphoglycerol (n-C16:0) transporter via facilitated diffusion (periplasm) | 2-Acyl-sn-glycero-3-phosphoglycerol (n-C16:0) [periplasm] → 2-Acyl-sn-glycero-3-phosphoglycerol (n-C16:0) [cytosol] | several | - | - | -
2-Acyl-sn-glycero-3-phosphoglycerol (n-C18:0) transporter via facilitated diffusion (periplasm) | 2-Acyl-sn-glycero-3-phosphoglycerol (n-C18:0) [periplasm] → 2-Acyl-sn-glycero-3-phosphoglycerol (n-C18:0) [cytosol] | several | - | - | -
2-oxobutanoate transport out via proton symport (periplasm) | 2-Oxobutanoate [cytosol] + H+ [cytosol] → H+ [periplasm] + 2-Oxobutanoate [periplasm] | several | - | - | -
3OXOADPt LPAREN pp RPAREN | H+ [periplasm] + 3-Oxoadipate [periplasm] ⇌ H+ [cytosol] + 3-Oxoadipate [cytosol] | several | - | WP_083993699.1 | -
Adenosine transport in via proton symport (periplasm) | Adenosine [periplasm] + H+ [periplasm] ⇌ Adenosine [cytosol] + H+ [cytosol] | several | - | WP_048498427.1 | -
2-oxoglutarate reversible transport via symport (periplasm) | 2-Oxoglutarate [periplasm] + H+ [periplasm] ⇌ 2-Oxoglutarate [cytosol] + H+ [cytosol] | several | - | WP_083993699.1 | -
L-asparagine reversible transport via proton symport (periplasm) | L-Asparagine [periplasm] + H+ [periplasm] ⇌ L-Asparagine [cytosol] + H+ [cytosol] | several | - | - | -
Arsenite transporter via sodium antiport (periplasm) | Arsenite [cytosol] + Sodium [periplasm] → Sodium [cytosol] + Arsenite [periplasm] | several | - | WP_027376107.1 | -
L-aspartate transport in via proton symport (periplasm) | L-Aspartate [periplasm] + H+ [periplasm] → L-Aspartate [cytosol] + H+ [cytosol] | several | - | WP_048499191.1 | -
Cadmium (Cd+2) transport out via proton antiport (periplasm) | Cadmium [cytosol] + H+ [periplasm] + Potassium [periplasm] → H+ [cytosol] + Potassium [cytosol] + Cadmium [periplasm] | several | - | (WP_027376058.1 and WP_048498688.1 and WP_048499413.1 and WP_048500313.1) or (WP_048498688.1 and WP_048499415.1 and WP_048499997.1 and WP_083993718.1) | -
L-Cysteinylglycine (Cys-Gly) transport via ABC system (periplasm) | ATP [cytosol] + H2O [cytosol] + Cys-Gly [periplasm] → ADP [cytosol] + Cys-Gly [cytosol] + H+ [cytosol] + Phosphate [cytosol] | several | - | - | -
CO2 transporter via diffusion (periplasm) | CO2 [periplasm] ⇌ CO2 [cytosol] | several | - | none (spontaneous) | -
Cobalt transport out via proton antiporter (periplasm) | Co2+ [cytosol] + H+ [periplasm] + Potassium [periplasm] → H+ [cytosol] + Potassium [cytosol] + Co2+ [periplasm] | several | - | (WP_027376058.1 and WP_048498688.1 and WP_048499413.1 and WP_048500313.1) or (WP_048498688.1 and WP_048499415.1 and WP_048499997.1 and WP_083993718.1) | -
L-carnitine outward transport (H+ antiport) | L-Carnitine [periplasm] + H+ [periplasm] ⇌ L-Carnitine [cytosol] + H+ [cytosol] | several | - | WP_083993699.1 | -
Crotonobetaine transport via ABC system (periplasm) | ATP [cytosol] + H2O [cytosol] + Crotonobetaine [periplasm] → ADP [cytosol] + Crotonobetaine [cytosol] + H+ [cytosol] + Phosphate [cytosol] | several | - | - | -
Cronobetaine outward transport (H+ antiport) | Crotonobetaine [periplasm] + H+ [periplasm] ⇌ Crotonobetaine [cytosol] + H+ [cytosol] | several | - | WP_083993699.1 | -
L-cysteine export via facilitated transport | L-Cysteine [cytosol] → L-Cysteine [periplasm] | several | - | WP_048498733.1 or WP_048500659.1 | -
Cytidine transport in via proton symport (periplasm) | Cytidine [periplasm] + H+ [periplasm] ⇌ Cytidine [cytosol] + H+ [cytosol] | several | - | WP_048498427.1 | -
Deoxyadenosine transport in via proton symport (periplasm) | Deoxyadenosine [periplasm] + H+ [periplasm] → Deoxyadenosine [cytosol] + H+ [cytosol] | several | - | WP_048498427.1 | -
Deoxycytidine transport in via proton symport (periplasm) | Deoxycytidine [periplasm] + H+ [periplasm] → Deoxycytidine [cytosol] + H+ [cytosol] | several | - | WP_048498427.1 | -
Deoxyguanosine transport in via proton symport (periplasm) | Deoxyguanosine [periplasm] + H+ [periplasm] → Deoxyguanosine [cytosol] + H+ [cytosol] | several | - | WP_048498427.1 | -
Deoxyinosine transport in via proton symport (periplasm) | Deoxyinosine [periplasm] + H+ [periplasm] → Deoxyinosine [cytosol] + H+ [cytosol] | several | - | WP_048498427.1 | -
Deoxyuridine transport in via proton symport (periplasm) | Deoxyuridine [periplasm] + H+ [periplasm] → Deoxyuridine [cytosol] + H+ [cytosol] | several | - | WP_048498427.1 | -
Ethanol reversible transport via diffusion (periplasm) | Ethanol [periplasm] ⇌ Ethanol [cytosol] | several | - | none (spontaneous) | -
Fatty-acid--CoA ligase (isobutanoate transport via vectoral Co-A coupling) | ATP [cytosol] + Coenzyme A [cytosol] + H+ [periplasm] + Isobutyrate [periplasm] → AMP [cytosol] + H+ [cytosol] + Diphosphate [cytosol] + Isobutyryl-CoA [cytosol] | several | - | - | -
Iron (III) transport via ABC system (GTP) (periplasm) | GTP [cytosol] + H2O [cytosol] + Fe3+ [periplasm] → Fe3+ [cytosol] + GDP [cytosol] + H+ [cytosol] + Phosphate [cytosol] | several | - | WP_048498095.1 | -
Enterochelin transport (secretion) | Enterochelin [cytosol] + H+ [periplasm] → H+ [cytosol] + Enterochelin [periplasm] | several | - | - | -
D-galacturonate transport via proton symport, reversible (periplasm) | D-Galacturonate [periplasm] + H+ [periplasm] ⇌ D-Galacturonate [cytosol] + H+ [cytosol] | several | - | WP_048499855.1 | -
D-glucuronate transport via proton symport, reversible (periplasm) | D-Glucuronate [periplasm] + H+ [periplasm] ⇌ D-Glucuronate [cytosol] + H+ [cytosol] | several | - | WP_048499855.1 | -
L-glutamate transport via proton symport, reversible (periplasm) | L-Glutamate [periplasm] + H+ [periplasm] ⇌ L-Glutamate [cytosol] + H+ [cytosol] | several | - | WP_048499191.1 | -
Glycine betaine transport via proton symport (periplasm) | Glycine betaine [periplasm] + H+ [periplasm] → Glycine betaine [cytosol] + H+ [cytosol] | several | - | WP_083993699.1 | -
Glycerol transport via channel (periplasm) | Glycerol [cytosol] ⇌ Glycerol [periplasm] | several | - | none (spontaneous) | -
Guanosine transport in via proton symport (periplasm) | Guanosine [periplasm] + H+ [periplasm] → Guanosine [cytosol] + H+ [cytosol] | several | - | WP_048498427.1 | -
H2O transport via diffusion (periplasm) | H2O [periplasm] ⇌ H2O [cytosol] | several | - | WP_048498363.1 (can also be spontaneous) | -
H2s transport (periplasm) | Hydrogen sulfide [cytosol] → Hydrogen sulfide [periplasm] | several | - | none (spontaneous) | -
Hydrogen transport diffusion (periplasm) | H2 [periplasm] ⇌ H2 [cytosol] | several | - | none (spontaneous) | -
L-isoleucine reversible transport via proton symport (periplasm) | H+ [periplasm] + L-Isoleucine [periplasm] ⇌ H+ [cytosol] + L-Isoleucine [cytosol] | several | - | - | -
Inosine transport in via proton symport (periplasm) | H+ [periplasm] + Inosine [periplasm] ⇌ H+ [cytosol] + Inosine [cytosol] | several | - | WP_048498427.1 | -
KDO(2)-lipid IV A transport via ABC system (periplasm) | ATP [cytosol] + H2O [cytosol] + KDO(2)-lipid IV(A) [cytosol] → ADP [cytosol] + H+ [cytosol] + Phosphate [cytosol] + KDO(2)-lipid IV(A) [periplasm] | several | - | WP_048498686.1 or WP_048500705.1 | -
L-alanyl-D-glutamate transport in via proton symport (periplasm) | L-alanine-D-glutamate [periplasm] + H+ [periplasm] → L-alanine-D-glutamate [cytosol] + H+ [cytosol] | several | - | WP_048498155.1 | -
L-alanyl-L-glutamate transport in via proton symport (periplasm) | L-alanine-L-glutamate [periplasm] + H+ [periplasm] → L-alanine-L-glutamate [cytosol] + H+ [cytosol] | several | - | WP_048498155.1 | -
L-leucine reversible transport via proton symport (periplasm) | H+ [periplasm] + L-Leucine [periplasm] ⇌ H+ [cytosol] + L-Leucine [cytosol] | several | - | - | -
Methanol reversible transport via diffusion (periplasm) | Methanol [periplasm] ⇌ Methanol [cytosol] | several | - | none (spontaneous) | -
Nickel transport out via antiport (periplasm) | Nickel [cytosol] + H+ [periplasm] + Potassium [periplasm] → H+ [cytosol] + Potassium [cytosol] + Nickel [periplasm] | several | - | (WP_027376058.1 and WP_048498688.1 and WP_048499413.1 and WP_048500313.1) or (WP_048498688.1 and WP_048499415.1 and WP_048499997.1 and WP_083993718.1) | -
NMN permease (periplasm) | NMN [periplasm] → NMN [cytosol] | several | - | WP_048498824.1 | -
Oxalate:Formate antiporter (periplasm) | Formate [cytosol] + Oxalate [periplasm] ⇌ Oxalate [cytosol] + Formate [periplasm] | several | - | WP_048499023.1 | -
Phosphatidate transport via ABC system (n-C12:0, periplasm) | ATP [cytosol] + H2O [cytosol] + 1,2-didodecanoyl-sn-glycerol 3-phosphate [cytosol] → ADP [cytosol] + H+ [cytosol] + Phosphate [cytosol] + 1,2-didodecanoyl-sn-glycerol 3-phosphate [periplasm] | several | - | WP_048498686.1 or WP_048500705.1 | -
Phosphatidate transport via ABC system (n-C14:0, periplasm) | ATP [cytosol] + H2O [cytosol] + 1,2-ditetradecanoyl-sn-glycerol 3-phosphate [cytosol] → ADP [cytosol] + H+ [cytosol] + Phosphate [cytosol] + 1,2-ditetradecanoyl-sn-glycerol 3-phosphate [periplasm] | several | - | WP_048498686.1 or WP_048500705.1 | -
Phosphatidate transport via ABC system (n-C16:0, periplasm) | ATP [cytosol] + H2O [cytosol] + 1,2-dihexadecanoyl-sn-glycerol 3-phosphate [cytosol] → ADP [cytosol] + H+ [cytosol] + Phosphate [cytosol] + 1,2-dihexadecanoyl-sn-glycerol 3-phosphate [periplasm] | several | - | WP_048498686.1 or WP_048500705.1 | -
Phosphatidate transport via ABC system (n-C16:1, periplasm) | ATP [cytosol] + H2O [cytosol] + 1,2-dihexadec-9-enoyl-sn-glycerol 3-phosphate [cytosol] → ADP [cytosol] + H+ [cytosol] + Phosphate [cytosol] + 1,2-dihexadec-9-enoyl-sn-glycerol 3-phosphate [periplasm] | several | - | WP_048498686.1 or WP_048500705.1 | -
Phosphatidate transport via ABC system (n-C18:0, periplasm) | ATP [cytosol] + H2O [cytosol] + 1,2-dioctadecanoyl-sn-glycerol 3-phosphate [cytosol] → ADP [cytosol] + H+ [cytosol] + Phosphate [cytosol] + 1,2-dioctadecanoyl-sn-glycerol 3-phosphate [periplasm] | several | - | WP_048498686.1 or WP_048500705.1 | -
Phosphatidate transport via ABC system (n-C18:1, periplasm) | ATP [cytosol] + H2O [cytosol] + 1,2-dioctadec-11-enoyl-sn-glycerol 3-phosphate [cytosol] → ADP [cytosol] + H+ [cytosol] + Phosphate [cytosol] + 1,2-dioctadec-11-enoyl-sn-glycerol 3-phosphate [periplasm] | several | - | WP_048498686.1 or WP_048500705.1 | -
Phosphatidylethanolamine transport via ABC system (n-C12:0, periplasm) | ATP [cytosol] + H2O [cytosol] + Phosphatidylethanolamine (didodecanoyl, n-C12:0) [cytosol] → ADP [cytosol] + H+ [cytosol] + Phosphate [cytosol] + Phosphatidylethanolamine (didodecanoyl, n-C12:0) [periplasm] | several | - | WP_048498686.1 or WP_048500705.1 | -
Phosphatidylethanolamine transport via ABC system (n-C14:0, periplasm) | ATP [cytosol] + H2O [cytosol] + Phosphatidylethanolamine (ditetradecanoyl, n-C14:0) [cytosol] → ADP [cytosol] + H+ [cytosol] + Phosphate [cytosol] + Phosphatidylethanolamine (ditetradecanoyl, n-C14:0) [periplasm] | several | - | WP_048498686.1 or WP_048500705.1 | -
Phosphatidylethanolamine transport via ABC system (n-C14:1, periplasm) | ATP [cytosol] + H2O [cytosol] + Phosphatidylethanolamine (ditetradec-7-enoyl, n-C14:1) [cytosol] → ADP [cytosol] + H+ [cytosol] + Phosphate [cytosol] + Phosphatidylethanolamine (ditetradec-7-enoyl, n-C14:1) [periplasm] | several | - | WP_048498686.1 or WP_048500705.1 | -
Phosphatidylethanolamine transport via ABC system (n-C16:0, periplasm) | ATP [cytosol] + H2O [cytosol] + Phosphatidylethanolamine (dihexadecanoyl, n-C16:0) [cytosol] → ADP [cytosol] + H+ [cytosol] + Phosphate [cytosol] + Phosphatidylethanolamine (dihexadecanoyl, n-C16:0) [periplasm] | several | - | WP_048498686.1 or WP_048500705.1 | -
Phosphatidylethanolamine transport via ABC system (n-C16:1, periplasm) | ATP [cytosol] + H2O [cytosol] + Phosphatidylethanolamine (dihexadec-9enoyl, n-C16:1) [cytosol] → ADP [cytosol] + H+ [cytosol] + Phosphate [cytosol] + Phosphatidylethanolamine (dihexadec-9enoyl, n-C16:1) [periplasm] | several | - | WP_048498686.1 or WP_048500705.1 | -
Phosphatidylethanolamine transport via ABC system (n-C18:0, periplasm) | ATP [cytosol] + H2O [cytosol] + Phosphatidylethanolamine (dioctadecanoyl, n-C18:0) [cytosol] → ADP [cytosol] + H+ [cytosol] + Phosphate [cytosol] + Phosphatidylethanolamine (dioctadecanoyl, n-C18:0) [periplasm] | several | - | WP_048498686.1 or WP_048500705.1 | -
Phosphatidylethanolamine transport via ABC system (n-C18:1, periplasm) | ATP [cytosol] + H2O [cytosol] + Phosphatidylethanolamine (dioctadec-11-enoyl, n-C18:1) [cytosol] → ADP [cytosol] + H+ [cytosol] + Phosphate [cytosol] + Phosphatidylethanolamine (dioctadec-11-enoyl, n-C18:1) [periplasm] | several | - | WP_048498686.1 or WP_048500705.1 | -
Phosphatidylglycerol transport via ABC system (n-C12:0, periplasm) | ATP [cytosol] + H2O [cytosol] + Phosphatidylglycerol (didodecanoyl, n-C12:0) [cytosol] → ADP [cytosol] + H+ [cytosol] + Phosphate [cytosol] + Phosphatidylglycerol (didodecanoyl, n-C12:0) [periplasm] | several | - | WP_048498686.1 or WP_048500705.1 | -
Phosphatidylglycerol transport via ABC system (n-C14:0, periplasm) | ATP [cytosol] + H2O [cytosol] + Phosphatidylglycerol (ditetradecanoyl, n-C14:0) [cytosol] → ADP [cytosol] + H+ [cytosol] + Phosphate [cytosol] + Phosphatidylglycerol (ditetradecanoyl, n-C14:0) [periplasm] | several | - | WP_048498686.1 or WP_048500705.1 | -
Phosphatidylglycerol transport via ABC system (n-C14:1, periplasm) | ATP [cytosol] + H2O [cytosol] + Phosphatidylglycerol (ditetradec-7-enoyl, n-C14:1) [cytosol] → ADP [cytosol] + H+ [cytosol] + Phosphate [cytosol] + Phosphatidylglycerol (ditetradec-7-enoyl, n-C14:1) [periplasm] | several | - | WP_048498686.1 or WP_048500705.1 | -
Phosphatidylglycerol transport via ABC system (n-C16:0, periplasm) | ATP [cytosol] + H2O [cytosol] + Phosphatidylglycerol (dihexadecanoyl, n-C16:0) [cytosol] → ADP [cytosol] + H+ [cytosol] + Phosphate [cytosol] + Phosphatidylglycerol (dihexadecanoyl, n-C16:0) [periplasm] | several | - | WP_048498686.1 or WP_048500705.1 | -
Phosphatidylglycerol transport via ABC system (n-C18:0, periplasm) | ATP [cytosol] + H2O [cytosol] + Phosphatidylglycerol (dioctadecanoyl, n-C18:0) [cytosol] → ADP [cytosol] + H+ [cytosol] + Phosphate [cytosol] + Phosphatidylglycerol (dioctadecanoyl, n-C18:0) [periplasm] | several | - | WP_048498686.1 or WP_048500705.1 | -
Phosphatidylglycerophosphate transport via ABC system (n-C16:1, periplasm) | ATP [cytosol] + H2O [cytosol] + Phosphatidylglycerophosphate (dihexadec-9-enoyl, n-C16:1) [cytosol] → ADP [cytosol] + H+ [cytosol] + Phosphate [cytosol] + Phosphatidylglycerophosphate (dihexadec-9-enoyl, n-C16:1) [periplasm] | several | - | WP_048498686.1 or WP_048500705.1 | -
Protoheme transport via ABC system (periplasm) | ATP [cytosol] + H2O [cytosol] + Protoheme [cytosol] → ADP [cytosol] + H+ [cytosol] + Phosphate [cytosol] + Protoheme [periplasm] | several | 3.6.3.41 | WP_048498520.1 and WP_048499437.1 and WP_048500583.1 | -
Inorganic diphosphatase (one proton translocation) (periplasm) | H2O [cytosol] + Diphosphate [cytosol] → 2 Phosphate [cytosol] + H+ [periplasm] | several | 3.6.1.1 | WP_048498111.1 | -
Na+/Propionate symporter (periplasm) | Sodium [periplasm] + Propionate (n-C3:0) [periplasm] → Sodium [cytosol] + Propionate (n-C3:0) [cytosol] | several | - | - | -
L-Prolinylglycine (Pro-Gly) transport via ABC system (periplasm) | ATP [cytosol] + H2O [cytosol] + L-Prolinylglycine [periplasm] → ADP [cytosol] + H+ [cytosol] + Phosphate [cytosol] + L-Prolinylglycine [cytosol] | several | - | - | -
L-proline reversible transport via proton symport (periplasm) | H+ [periplasm] + L-Proline [periplasm] ⇌ H+ [cytosol] + L-Proline [cytosol] | several | - | WP_083993699.1 | -
Putrescine transport via ABC system (periplasm) | ATP [cytosol] + H2O [cytosol] + Putrescine [periplasm] → ADP [cytosol] + H+ [cytosol] + Phosphate [cytosol] + Putrescine [cytosol] | several | 3.6.3.31 | WP_048498318.1 | -
Salmochelin SX facilitated transport periplasm | Salmochelin-SX [periplasm] ⇌ Salmochelin-SX [cytosol] | several | - | - | -
Shikimate transport in via proton symport (periplasm) | H+ [periplasm] + Shikimate [periplasm] → H+ [cytosol] + Shikimate [cytosol] | several | - | WP_083993699.1 | -
D Tartrate facilitated transport periplasm | D-tartrate [periplasm] ⇌ D-tartrate [cytosol] | several | - | - | -
Taurine transport via ABC system (periplasm) | ATP [cytosol] + H2O [cytosol] + Taurine [periplasm] → ADP [cytosol] + H+ [cytosol] + Phosphate [cytosol] + Taurine [cytosol] | several | 3.6.3.36 | - | -
Thymidine transport in via proton symport (periplasm) | H+ [periplasm] + Thymidine [periplasm] ⇌ H+ [cytosol] + Thymidine [cytosol] | several | - | WP_048498427.1 | -
UHBZ1t LPAREN pp RPAREN | H+ [periplasm] + 4-Hydroxybenzoate [periplasm] ⇌ 4-Hydroxybenzoate [cytosol] + H+ [cytosol] | several | - | - | -
Uridine transport in via proton symport (periplasm) | H+ [periplasm] + Uridine [periplasm] ⇌ H+ [cytosol] + Uridine [cytosol] | several | - | WP_048498427.1 | -
L-valine reversible transport via proton symport (periplasm) | H+ [periplasm] + L-Valine [periplasm] ⇌ H+ [cytosol] + L-Valine [cytosol] | several | - | - | -
Xanthosine transport via proton symport (periplasm) | H+ [periplasm] + Xanthosine [periplasm] ⇌ H+ [cytosol] + Xanthosine [cytosol] | several | - | WP_048498427.1 | -
Zinc transport out via antiport (periplasm) | Zinc [cytosol] + H+ [periplasm] + Potassium [periplasm] → H+ [cytosol] + Potassium [cytosol] + Zinc [periplasm] | several | - | (WP_027376058.1 and WP_048498688.1 and WP_048499413.1 and WP_048500313.1) or (WP_048498688.1 and WP_048499415.1 and WP_048499997.1 and WP_083993718.1) | -
Arsenate reversible transport via symport (periplasm) | H+ [periplasm] + Arsenate [periplasm] ⇌ Arsenate [cytosol] + H+ [cytosol] | several | - | WP_048500075.1 | -
Arsenate transporter via sodium antiport (periplasm) | Arsenate [cytosol] + Sodium [periplasm] → Sodium [cytosol] + Arsenate [periplasm] | several | - | WP_027376107.1 | -
D-carnitine outward transport (H+ antiport) | D-Carnitine [periplasm] + H+ [periplasm] ⇌ D-Carnitine [cytosol] + H+ [cytosol] | several | - | WP_083993699.1 | -
L-carnitine/D-carnitine antiporter (periplasm) | D-Carnitine [cytosol] + L-Carnitine [periplasm] → L-Carnitine [cytosol] + D-Carnitine [periplasm] | several | - | - | -
D-arabinose transport via proton symport (periplasm) | H+ [periplasm] + D Arabinose [periplasm] → H+ [cytosol] + D Arabinose [cytosol] | several | - | - | -
D-arabinose transport via proton antiport (periplasm) | H+ [periplasm] + D Arabinose [cytosol] → H+ [cytosol] + D Arabinose [periplasm] | several | - | WP_048499850.1 | -
Iron (II) transport via ABC system (GTP) (periplasm) | GTP [cytosol] + H2O [cytosol] + Fe2+ [periplasm] → Fe2+ [cytosol] + GDP [cytosol] + H+ [cytosol] + Phosphate [cytosol] | several | - | WP_048498095.1 | -
Iron(II) transport out via antiport (periplasm) | Fe2+ [cytosol] + H+ [periplasm] + Potassium [periplasm] → H+ [cytosol] + Potassium [cytosol] + Fe2+ [periplasm] | several | - | (WP_027376058.1 and WP_048498688.1 and WP_048499413.1 and WP_048500313.1) or (WP_048498688.1 and WP_048499415.1 and WP_048499997.1 and WP_083993718.1) | -
Indole transport via proton symport, irreversible (periplasm) | H+ [cytosol] + Indole [cytosol] → H+ [periplasm] + Indole [periplasm] | several | - | WP_048498720.1 or (WP_048498719.1 and WP_048498720.1) or (WP_048498719.1 and WP_048498720.1 and WP_048499248.1) | -
Indole transport via proton symport, reversible (periplasm) | H+ [periplasm] + Indole [periplasm] ⇌ H+ [cytosol] + Indole [cytosol] | several | - | - | -